Pathway: Aminoacyl-tRNA biosynthesis - Oceanicoccus sagamiensis
KEGG pathway osg00970
Organism: Oceanicoccus sagamiensis (Prokaryotes > Bacteria > other Gammaproteobacteria > Oceanicoccus)
Genes are placed on KEGG's reference pathway by orthology. The organism may not use every step.
Class: Genetic Information Processing > Translation

Reactions:
* L-Tyrosine => L-Tyrosyl-tRNA(Tyr). ATP + L-Tyrosine + tRNA(Tyr) <=> AMP + Diphosphate + L-Tyrosyl-tRNA(Tyr) (R02918, EC 6.1.1.1). Catalysed by tyrosyl-tRNA synthetase: BST96_10045.
* L-Alanine => L-Alanyl-tRNA. ATP + L-Alanine + tRNA(Ala) <=> AMP + Diphosphate + L-Alanyl-tRNA (R03038, EC 6.1.1.7). Catalysed by alanyl-tRNA synthetase: BST96_12160.
* L-Arginine => L-Arginyl-tRNA(Arg). ATP + L-Arginine + tRNA(Arg) <=> AMP + Diphosphate + L-Arginyl-tRNA(Arg) (R03646, EC 6.1.1.19). Catalysed by arginyl-tRNA synthetase: BST96_09830.
* L-Asparagine => L-Asparaginyl-tRNA(Asn). ATP + L-Asparagine + tRNA(Asn) <=> AMP + Diphosphate + L-Asparaginyl-tRNA(Asn) (R03648, EC 6.1.1.22). Catalysed by asparaginyl-tRNA synthetase: BST96_08680.
* L-Asparaginyl-tRNA(Asn) => L-Aspartyl-tRNA(Asn). L-Asparaginyl-tRNA(Asn) + L-Glutamate + Orthophosphate + ADP <=> L-Aspartyl-tRNA(Asn) + L-Glutamine + ATP + H2O (R04212, EC 6.3.5.6). Catalysed by aspartyl-tRNA(Asn)/glutamyl-tRNA(Gln) amidotransferase subunit A: BST96_01980; aspartyl-tRNA(Asn)/glutamyl-tRNA(Gln) amidotransferase subunit B: gatB (BST96_01985); aspartyl-tRNA(Asn)/glutamyl-tRNA(Gln) amidotransferase subunit C: BST96_01975.
* L-Cysteine => L-Cysteinyl-tRNA(Cys). ATP + L-Cysteine + tRNA(Cys) <=> AMP + Diphosphate + L-Cysteinyl-tRNA(Cys) (R03650, EC 6.1.1.16). Catalysed by cysteinyl-tRNA synthetase: BST96_19435.
* L-Glutamine => Glutaminyl-tRNA. ATP + L-Glutamine + tRNA(Gln) <=> AMP + Diphosphate + Glutaminyl-tRNA (R03652, EC 6.1.1.18). Catalysed by glutaminyl-tRNA synthetase: BST96_18490.
* Glutaminyl-tRNA => L-Glutamyl-tRNA(Gln). Glutaminyl-tRNA + L-Glutamate + Orthophosphate + ADP <=> L-Glutamyl-tRNA(Gln) + L-Glutamine + ATP + H2O (R03905, EC 6.3.5.7). Catalysed by aspartyl-tRNA(Asn)/glutamyl-tRNA(Gln) amidotransferase subunit A: BST96_01980; aspartyl-tRNA(Asn)/glutamyl-tRNA(Gln) amidotransferase subunit B: gatB; aspartyl-tRNA(Asn)/glutamyl-tRNA(Gln) amidotransferase subunit C: BST96_01975.
* Glycine => Glycyl-tRNA(Gly). ATP + Glycine + tRNA(Gly) <=> AMP + Diphosphate + Glycyl-tRNA(Gly) (R03654, EC 6.1.1.14). Catalysed by glycyl-tRNA synthetase alpha chain: BST96_07825; glycyl-tRNA synthetase beta chain: BST96_07820.
* L-Histidine => L-Histidyl-tRNA(His). ATP + L-Histidine + tRNA(His) <=> AMP + Diphosphate + L-Histidyl-tRNA(His) (R03655, EC 6.1.1.21). Catalysed by histidyl-tRNA synthetase: BST96_19200.
* L-Isoleucine => L-Isoleucyl-tRNA(Ile). ATP + L-Isoleucine + tRNA(Ile) <=> AMP + Diphosphate + L-Isoleucyl-tRNA(Ile) (R03656, EC 6.1.1.5). Catalysed by isoleucyl-tRNA synthetase: BST96_01155.
* L-Leucine => L-Leucyl-tRNA. ATP + L-Leucine + tRNA(Leu) <=> AMP + Diphosphate + L-Leucyl-tRNA (R03657, EC 6.1.1.4). Catalysed by leucyl-tRNA synthetase: BST96_11530.
* L-Lysine => L-Lysyl-tRNA. ATP + L-Lysine + tRNA(Lys) <=> AMP + Diphosphate + L-Lysyl-tRNA (R03658, EC 6.1.1.6). Catalysed by lysyl-tRNA synthetase, class II: BST96_15120.
* L-Methionine => L-Methionyl-tRNA. ATP + L-Methionine + tRNA(Met) <=> AMP + Diphosphate + L-Methionyl-tRNA (R03659, EC 6.1.1.10). Catalysed by methionyl-tRNA synthetase: metG (BST96_13535).
* L-Methionyl-tRNA + 10-Formyltetrahydrofolate <=> Tetrahydrofolate + N-Formylmethionyl-tRNA (R03940, EC 2.1.2.9). Catalysed by methionyl-tRNA formyltransferase: BST96_07895.
* L-Phenylalanine => L-Phenylalanyl-tRNA(Phe). ATP + L-Phenylalanine + tRNA(Phe) <=> AMP + Diphosphate + L-Phenylalanyl-tRNA(Phe) (R03660, EC 6.1.1.20). Catalysed by phenylalanyl-tRNA synthetase alpha chain: BST96_01445; phenylalanyl-tRNA synthetase beta chain: BST96_01440.
* L-Serine => L-Seryl-tRNA(Ser). ATP + L-Serine + tRNA(Ser) <=> AMP + Diphosphate + L-Seryl-tRNA(Ser) (R03662, EC 6.1.1.11). Catalysed by seryl-tRNA synthetase: BST96_17685.
* L-Threonine => L-Threonyl-tRNA(Thr). ATP + L-Threonine + tRNA(Thr) <=> AMP + Diphosphate + L-Threonyl-tRNA(Thr) (R03663, EC 6.1.1.3). Catalysed by threonyl-tRNA synthetase: BST96_01465.
* L-Tryptophan => L-Tryptophanyl-tRNA(Trp). ATP + L-Tryptophan + tRNA(Trp) <=> AMP + Diphosphate + L-Tryptophanyl-tRNA(Trp) (R03664, EC 6.1.1.2). Catalysed by tryptophanyl-tRNA synthetase: BST96_15865.
* L-Valine => L-Valyl-tRNA(Val). ATP + L-Valine + tRNA(Val) <=> AMP + Diphosphate + L-Valyl-tRNA(Val) (R03665, EC 6.1.1.9). Catalysed by valyl-tRNA synthetase: BST96_15390.
* L-Aspartate => L-Aspartyl-tRNA(Asp). tRNA(Asp) + L-Aspartate + ATP <=> L-Aspartyl-tRNA(Asp) + Diphosphate + AMP (R05577, EC 6.1.1.12). Catalysed by aspartyl-tRNA synthetase: BST96_13720.
* L-Glutamate => L-Glutamyl-tRNA(Glu). tRNA(Glu) + L-Glutamate + ATP <=> L-Glutamyl-tRNA(Glu) + Diphosphate + AMP (R05578, EC 6.1.1.17). Catalysed by glutamyl-tRNA synthetase: BST96_13305.
* L-Serine => L-Seryl-tRNA(Sec). ATP + L-Serine + tRNA(Sec) <=> AMP + Diphosphate + L-Seryl-tRNA(Sec) (R08218, EC 6.1.1.11). Catalysed by seryl-tRNA synthetase: BST96_17685.

Other genes on the map:
* BST96_01015: tRNA-Ala [K14218]
* BST96_10060: tRNA-Ala [K14218]
* BST96_13315: tRNA-Ala [K14218]
* BST96_02485: tRNA-Arg [K14219]
* BST96_08200: tRNA-Arg [K14219]
* BST96_12185: tRNA-Arg [K14219]
* BST96_18945: tRNA-Arg [K14219]
* BST96_01540: tRNA-Asn [K14220]
* BST96_15950: tRNA-Asp [K14221]
* BST96_17925: tRNA-Cys [K14222]
* BST96_11380: tRNA-Gln [K14223]
* BST96_18355: tRNA-Glu [K14224]
* BST96_10105: tRNA-Gly [K14225]
* BST96_17920: tRNA-Gly [K14225]
* BST96_18360: tRNA-Gly [K14225]
* BST96_18915: tRNA-His [K14226]
* BST96_01020: tRNA-Ile [K14227]
* BST96_10055: tRNA-Ile [K14227]
* BST96_02105: tRNA-Leu [K14228]
* BST96_09755: tRNA-Leu [K14228]
* BST96_16385: tRNA-Leu [K14228]
* BST96_17930: tRNA-Leu [K14228]
* BST96_19325: tRNA-Leu [K14228]
* BST96_13790: tRNA-Lys [K14229]
* BST96_02100: tRNA-Met [K14230]
* BST96_09210: tRNA-Met [K14230]
* BST96_10645: tRNA-Met [K14230]
* BST96_11355: tRNA-Met [K14230]
* BST96_05445: tRNA-Phe [K14231]
* BST96_01355: tRNA-Pro [K14232]
* BST96_18910: tRNA-Pro [K14232]
* BST96_12175: tRNA-Ser [K14233]
* BST96_16280: tRNA-Ser [K14233]
* BST96_17915: tRNA-Ser [K14233]
* BST96_10095: tRNA-Thr [K14234]
* BST96_10110: tRNA-Thr [K14234]
* BST96_10115: tRNA-Trp [K14235]
* BST96_10100: tRNA-Tyr [K14236]
* BST96_01525: tRNA-Val [K14237]
* BST96_15945: tRNA-Val [K14237]
